One subsystem of EMBL GEMs Actibacterium mucosum KCTC 23349, a genome-scale metabolic model of Actibacterium mucosum KCTC 23349: 3 reactions and 2 genes.
The model file names no subsystems; reactions are grouped by the subsystem or pathway that their identifiers have in BiGG, VMH, KEGG or MetaCyc, so a group may be only a fragment of its pathway.

1. Dihydropyrimidinase (5,6-dihydrouracil), EC 3.5.2.2
   5,6-dihydrouracil + H2O -> H+ + N-Carbamoyl-beta-alanine  (cytosol)

2. B-ureidopropionase, EC 3.5.1.6
   2 H+ + H2O + N-Carbamoyl-beta-alanine -> Beta-Alanine + CO2 + Ammonium  (cytosol)
   Genes: WP_035258232.1

3. Dihydrouracil dehydrogenase (NADP), EC 1.3.1.2
   5,6-dihydrouracil + Nicotinamide adenine dinucleotide phosphate <-> H+ + Nicotinamide adenine dinucleotide phosphate - reduced + Uracil  (cytosol)
   Genes: WP_035258242.1

Subsystem: Pyrimidine catabolism